Tricarboxylic acid cycle in Nitrosotalea sinensis

Class: Carbohydrate metabolism. Proteins placed by automatic annotation (unreviewed entries).

Sub-pathway: isocitrate from oxaloacetate
Step 1 of 2: citrate synthase (unknown stereospecificity) (EC 2.3.3.16); citrate (Si)-synthase (EC 2.3.3.1). Genes: gltA (NSIN_30320, A0A2H1EI43)
  oxaloacetate + acetyl-CoA + H2O = citrate + CoA + H(+) [RHEA:16845]

Not placed at a step:
Other members. Genes: sucD (NSIN_40015, A0A2H1EI49)
